Organism: Symbiobacterium thermophilum IAM 14863. Proteins placed by automatic annotation (unreviewed entries).

Sub-pathway: (S)-malate from isocitrate
Step 2 of 2: malate synthase (EC 2.3.3.9). Genes: STH589 (Q67RW9)
  glyoxylate + acetyl-CoA + H2O = (S)-malate + CoA + H(+) [RHEA:18181]

Pathway: glyoxylate cycle (carbohydrate metabolism) in Symbiobacterium thermophilum IAM 14863.
